EMBL GEMs Hippea maritima DSM 10411: Arginine and proline metabolism
Organism: Hippea maritima DSM 10411
25 reactions and 22 genes.
The model file names no subsystems; reactions are grouped by the subsystem or pathway that their identifiers have in BiGG, VMH, KEGG or MetaCyc, so a group may be only a fragment of its pathway.

reaction | equation | compartment | EC | gene rule | PMID
ADMDC: Adenosylmethionine decarboxylase | S-Adenosyl-L-methionine + H+ => S-Adenosylmethioninamine + CO2 | cytosol | 4.1.1.50 | WP_013681391.1 | -
SPMS: Spermidine synthase | S-Adenosylmethioninamine + Putrescine => 5-Methylthioadenosine + H+ + Spermidine | cytosol | 2.5.1.16 | WP_013682514.1 | -
MTAP: 5  methylthioadenosine phosphorylase | 5-Methylthioadenosine + Phosphate => Adenine + 5-Methylthio-5-deoxy-D-ribose 1-phosphate | cytosol | 2.4.2.28 | - | -
MTRI: 5-methylthioribose-1-phosphate isomerase | 5-Methylthio-5-deoxy-D-ribose 1-phosphate <=> 5-Methylthio-5-deoxy-D-ribulose 1-phosphate | cytosol | 5.3.1.23 | WP_013681816.1 or WP_013682173.1 | -
MDRPD: 5-Methylthio-5-deoxy-D-ribulose 1-phosphate dehydratase | 5-Methylthio-5-deoxy-D-ribulose 1-phosphate => H2O + 2,3-diketo-5-methylthio-1-phosphopentane | cytosol | 4.2.1.109 | - | -
DKMPPD2: 2 3 diketo 5 methylthio 1 phosphopentane degradation reaction | 3 H2O + 2,3-diketo-5-methylthio-1-phosphopentane => Formate + 6 H+ + Phosphate + 2-keto-4-methylthiobutyrate | cytosol | - | - | -
UNK3: 2-keto-4-methylthiobutyrate transamination | L-Glutamate + 2-keto-4-methylthiobutyrate => 2-Oxoglutarate + L-Methionine | cytosol | 2.6.1.5, 2.6.1.57 | WP_013682205.1 | -
ABTA: 4-aminobutyrate transaminase | 4-Aminobutanoate + 2-Oxoglutarate => L-Glutamate + Succinic semialdehyde | cytosol | 2.6.1.19 | WP_013681265.1 or WP_013681856.1 | -
ACGS: N-acetylglutamate synthase | Acetyl-CoA + L-Glutamate => N-Acetyl-L-glutamate + CoA + H+ | cytosol | 2.3.1.1 | WP_013681232.1 or WP_013682475.1 | -
ACGK: Acetylglutamate kinase | N-Acetyl-L-glutamate + ATP => N-Acetyl-L-glutamyl 5-phosphate + ADP | cytosol | 2.7.2.8 | WP_013682456.1 | -
AGPR: N-acetyl-g-glutamyl-phosphate reductase | N-Acetyl-L-glutamate 5-semialdehyde + NADP+ + Phosphate <=> N-Acetyl-L-glutamyl 5-phosphate + H+ + NADPH | cytosol | 1.2.1.38 | WP_013681231.1 | -
ACOTA: Acetylornithine transaminase | N2-Acetyl-L-ornithine + 2-Oxoglutarate <=> N-Acetyl-L-glutamate 5-semialdehyde + L-Glutamate | cytosol | 2.6.1.11 | WP_013681265.1 | -
NACODA: N-acetylornithine deacetylase | N-Acetyl-L-glutamate 5-semialdehyde + H2O => Acetate + L-Glutamate 5-semialdehyde | cytosol | - | - | -
G5SADs: L-glutamate 5-semialdehyde dehydratase (spontaneous) | L-Glutamate 5-semialdehyde => 1-Pyrroline-5-carboxylate + H+ + H2O | cytosol | - | none (spontaneous) | -
P5CD: 1-pyrroline-5-carboxylate dehydrogenase | 1-Pyrroline-5-carboxylate + 2 H2O + NAD+ => L-Glutamate + H+ + NADH | cytosol | 1.5.1.12 | WP_013682649.1 | -
GLU5K: Glutamate 5-kinase | ATP + L-Glutamate => ADP + L-Glutamate 5-phosphate | cytosol | 2.7.2.11 | WP_013681310.1 | -
G5SD: Glutamate-5-semialdehyde dehydrogenase | L-Glutamate 5-phosphate + H+ + NADPH => L-Glutamate 5-semialdehyde + NADP+ + Phosphate | cytosol | 1.2.1.41 | WP_013681309.1 | -
P5CRx: Pyrroline-5-carboxylate reductase(nadh) | 1-Pyrroline-5-carboxylate + 2 H+ + NADH => NAD+ + L-Proline | cytosol | 1.5.99.8 | WP_013682084.1 | -
ORNTA: Ornithine transaminase | 2-Oxoglutarate + Ornithine => L-Glutamate + L-Glutamate 5-semialdehyde | cytosol | 2.6.1.13 | WP_013681265.1 | -
CBPS: Carbamoyl-phosphate synthase (glutamine-hydrolysing) | 2 ATP + L-Glutamine + H2O + Bicarbonate => 2 ADP + Carbamoyl phosphate + L-Glutamate + 2 H+ + Phosphate | cytosol | 6.3.5.5 | WP_013681987.1 or WP_013682182.1 or (WP_013681987.1 and WP_013682182.1) | -
OCBT: Ornithine carbamoyltransferase | Carbamoyl phosphate + Ornithine <=> L-Citrulline + H+ + Phosphate | cytosol | 2.1.3.3 | WP_013681146.1 | -
ARGSS: Argininosuccinate synthase | L-Aspartate + ATP + L-Citrulline => AMP + N(omega)-(L-Arginino)succinate + H+ + Diphosphate | cytosol | 6.3.4.5 | WP_013681145.1 | -
ARGSL: Argininosuccinate lyase | N(omega)-(L-Arginino)succinate <=> L-Arginine + Fumarate | cytosol | 4.3.2.1 | WP_013681873.1 | -
ARGDC: Arginine decarboxylase | L-Arginine + H+ => Agmatine + CO2 | cytosol | 4.1.1.19 | WP_013681390.1 | -
AGMT: Agmatinase | Agmatine + H2O => Putrescine + Urea | cytosol | 3.5.3.11 | WP_013681389.1 | -